Organism: Aggregatibacter segnis ATCC 33393. Proteins placed by automatic annotation (unreviewed entries).

Member: apolipoprotein N-acyltransferase (EC 2.3.1.269). Genes: lnt (HMPREF9064_0536, E6KWJ2)
  N-terminal S-1,2-diacyl-sn-glyceryl-L-cysteinyl-[lipoprotein] + a glycerophospholipid = N-acyl-S-1,2-diacyl-sn-glyceryl-L-cysteinyl-[lipoprotein] + a 2-acyl-sn-glycero-3-phospholipid + H(+) [RHEA:48228]

Pathway: lipoprotein biosynthesis (N-acyl transfer) (protein modification) in Aggregatibacter segnis ATCC 33393.
